Protein translocation > nucleus > nucleocytoplasmic transport > nuclear pore complex (NPC) > linker subcomplex
Sequoiadendron giganteum, MapMan bin assignment (PLAZA 5.0)

Identifier: 23.5.1.1.3
Parent bin: Protein translocation > nucleus > nucleocytoplasmic transport > nuclear pore complex (NPC)
Child terms with annotated genes: Protein translocation > nucleus > nucleocytoplasmic transport > nuclear pore complex (NPC) > linker subcomplex > scaffold nucleoporin (NUP93) (2); Protein translocation > nucleus > nucleocytoplasmic transport > nuclear pore complex (NPC) > linker subcomplex > scaffold nucleoporin (NUP88) (3)

Protein translocation > nucleus > nucleocytoplasmic transport > nuclear pore complex (NPC) > linker subcomplex > scaffold nucleoporin (NUP93) (2):
SEGI_19146, SEGI_38355

Protein translocation > nucleus > nucleocytoplasmic transport > nuclear pore complex (NPC) > linker subcomplex > scaffold nucleoporin (NUP88) (3):
SEGI_27471, SEGI_33727, SEGI_35888
